Path2Models BMID000000140221: Glycine, serine and threonine metabolism
Organism: Protochlamydia amoebophila (strain UWE25)
14 reactions and 23 genes.
The model assigns no subsystems; reactions are grouped by the KEGG pathway of their KEGG reaction, so a group may be only a fragment of its pathway. Arrows are two-way because the pipeline did not curate directions.

reaction | equation | compartment | EC | gene rule | PMID
2-Phospho-D-glycerate 2,3-phosphomutase | 3-phospho-D-glycerate <-> 2-phospho-D-glycerate | intracellular | 5.4.2.1, 5.4.2.4 | pc0161 or pc1869 or MetaCyc_GH0M_1910_MONOMER or MetaCyc_GH0M_164_MONOMER | -
ATP:L-aspartate 4-phosphotransferase | ATP + L-aspartate(1-) <-> 4-phosphonato-L-aspartic acid(2-) + ADP | intracellular | 2.7.2.4 | pc0765 or MetaCyc_GH0M_783_MONOMER | -
L-Aspartate-4-semialdehyde:NADP+ oxidoreductase (phosphorylating) | H(+) + 4-phosphonato-L-aspartic acid(2-) + NADPH <-> L-aspartate 4-semialdehyde + NADP(+) + phosphate | intracellular | 1.2.1.11 | pc1102 or MetaCyc_GH0M_1130_MONOMER | -
L-homoserine:NADP+ oxidoreductase | H(+) + L-aspartate 4-semialdehyde + NADPH <-> L-homoserine zwitterion + NADP(+) | intracellular | 1.1.1.3 | - | -
L-threonine:NAD+ oxidoreductase | 2 H(+) + NADH(2-) + L-2-amino-3-oxobutanoate <-> L-threonine zwitterion + NAD(+) | intracellular | 1.1.1.103 | pc0810 or MetaCyc_GH0M_830_MONOMER | -
dihydrolipoylprotein:NAD+ oxidoreductase | H(+) + NADH(2-) + lipoylprotein <-> dihydrolipoylprotein + NAD(+) | intracellular | 1.8.1.4 | pc0151 or pc1088 | -
S-aminomethyldihydrolipoylprotein:(6S)-tetrahydrofolate aminomethyltransferase (ammonia-forming) | NH4(+) + dihydrolipoylprotein + (6R)-5,10-methylenetetrahydrofolate <-> (6S)-5,6,7,8-tetrahydrofolate + S(8)-aminomethyldihydrolipoylprotein | intracellular | 2.1.2.10 | pc0281 or pc0444 | -
glycine:lipoylprotein oxidoreductase (decarboxylating and acceptor-aminomethylating) | CO(2) + S(8)-aminomethyldihydrolipoylprotein <-> glycine + lipoylprotein | intracellular | 1.4.4.2 | pc0283 or pc0284 | -
5,10-Methylenetetrahydrofolate:glycine hydroxymethyltransferase | (6R)-5,10-methylenetetrahydrofolate + H2O + glycine <-> L-serine + (6S)-5,6,7,8-tetrahydrofolate | intracellular | 2.1.2.1 | pc0444 or pc0281 or MetaCyc_GH0M_455_MONOMER | -
L-serine ammonia-lyase | NH4(+) + pyruvate <-> L-serine | intracellular | 4.2.1.13, 4.3.1.15, 4.3.1.17, 4.3.1.19 | pc0878 or MetaCyc_GH0M_902_MONOMER | -
CDP-diacylglycerol:L-serine 3-phosphatidyltransferase | H(+) + CMP + 3-sn-phosphatidyl-L-serine <-> a CDP-diacylglycerol + L-serine | intracellular | 2.7.8.8 | pc1270 or MetaCyc_GH0M_1300_MONOMER | -
L-Serine:glyoxylate aminotransferase | L-serine + glyoxylate <-> glycine + 3-hydroxypyruvate | intracellular | 2.6.1.45 | pc0444 | -
Acetyl-CoA:glycine C-acetyltransferase | H(+) + CoA + L-2-amino-3-oxobutanoate <-> acetyl-CoA(4-) + glycine | intracellular | 2.3.1.29, 2.3.1.37 | pc0811 or MetaCyc_GH0M_831_MONOMER | -
aminoacetone:oxygen oxidoreductase(deaminating) | NH4(+) + hydrogen peroxide + methylglyoxal <-> ammonioacetone + H2O + dioxygen | intracellular | 1.4.3.21, 1.4.3.4 | - | -